Pathway: Cyanoamino acid metabolism - Nitrospira japonica
KEGG pathway nja00460
Organism: Nitrospira japonica (Prokaryotes > Bacteria > Nitrospirota > Nitrospira)
Genes are placed on KEGG's reference pathway by orthology. The organism may not use every step.
Class: Metabolism > Metabolism of other amino acids

Reactions
- L-Asparagine => L-Aspartate. L-Asparagine + H2O <=> L-Aspartate + Ammonia (R00485, EC 3.5.1.1). Catalysed by L-asparaginase / beta-aspartyl-peptidase: iaaA (NSJP_0932).
- Glycine <=> L-Serine. 5,10-Methylenetetrahydrofolate + Glycine + H2O <=> Tetrahydrofolate + L-Serine (R00945, EC 2.1.2.1). Catalysed by glycine hydroxymethyltransferase: glyA (NSJP_1220).
